# Glycosphingolipid biosynthesis - lacto and neolacto series - Labrus mixtus (cuckoo wrasse)
KEGG pathway lmix00601
Organism: Labrus mixtus (cuckoo wrasse) (Eukaryotes > Animals > Fishes > other Teleostei)
Derived from the reference map by orthology, which does not show that the pathway is active here.
Class: Metabolism > Glycan biosynthesis and metabolism

## Glycosphingolipid biosynthesis, lacto-series, LacCer => Lc4Cer (module M00070, complete in this genome)
1) Lactosylceramide => Lc3Cer. UDP-N-acetyl-D-glucosamine + Lactosylceramide <=> UDP + Lc3Cer (R05971, EC 2.4.1.206). Catalysed by beta-1,3-N-acetylglucosaminyltransferase 5: b3gnt5a (132958501), b3gnt5b (132978834).
2) Lc3Cer => Lc4Cer. UDP-D-galactose + Lc3Cer <=> UDP + Lc4Cer (R06006, EC 2.4.1.86). Catalysed by beta-1,3-galactosyltransferase 1: 132959725, b3galt1b (132986547); beta-1,3-galactosyltransferase 2: b3galt2 (132969166), 132973762, 132973809, 132973811, 132974815, 132978519, 132978854, 132978855, 132982333, 132987398, 132987416.

## Further reactions
* Lc3Cer => Paragloboside. UDP-D-galactose + Lc3Cer <=> UDP + Paragloboside (R05977, EC 2.4.1.275, 2.4.1.-). Catalysed by beta-1,4-galactosyltransferase 1: b4galt1l (132982264), 132994138, 132994367; beta-1,4-galactosyltransferase 2: b4galt2 (132979317); beta-1,4-galactosyltransferase 3: si:dkey-199f5.8 (132983652), b4galt3 (132989673); beta-1,4-galactosyltransferase 4: b4galt4 (132987828).
* Lc4Cer => 3'-isoLM1. CMP-N-acetylneuraminate + Lc4Cer <=> CMP + 3'-isoLM1 (R06153, EC 2.4.3.6). Catalysed by N-acetyllactosaminide alpha-2,3-sialyltransferase (sialyltransferase 6): st3gal3a (132972035), st3gal3b (132978941); beta-galactoside alpha-2,3-sialyltransferase (sialyltransferase 4C): st3gal4 (132980035).
* Paragloboside => nLc5Cer. UDP-N-acetyl-D-glucosamine + Paragloboside <=> UDP + nLc5Cer (R05975, EC 2.4.1.149). Catalysed by N-acetyllactosaminide beta-1,3-N-acetylglucosaminyltransferase: b3gnt2b (132975599), si:dkey-160o24.3 (132982385), b3gnt2a (132982435), si:dkey-175m17.6 (132992513); beta-1,3-N-acetylglucosaminyltransferase 3: 132966730, 132979987, 132988701, 132988742.
* nLc5Cer => nLc6Cer. UDP-D-galactose + nLc5Cer <=> UDP + nLc6Cer (R06033, EC 2.4.1.-). Catalysed by beta-1,4-galactosyltransferase 1: b4galt1l, 132994138, 132994367; beta-1,4-galactosyltransferase 3: si:dkey-199f5.8, b4galt3; beta-1,4-galactosyltransferase 4: b4galt4.
* nLc6Cer => nLc7Cer. UDP-N-acetyl-D-glucosamine + nLc6Cer <=> UDP + nLc7Cer (R05974, EC 2.4.1.149). Catalysed by N-acetyllactosaminide beta-1,3-N-acetylglucosaminyltransferase: b3gnt2b, si:dkey-160o24.3, b3gnt2a, si:dkey-175m17.6; beta-1,3-N-acetylglucosaminyltransferase 3: 132966730, 132979987, 132988701, 132988742.
* VI2Fuc-nLc6 => (Gal)3 (Glc)1 (GlcNAc)2 (LFuc)2 (Cer)1. GDP-L-fucose + VI2Fuc-nLc6 <=> GDP + G00081 (R06076, EC 2.4.1.152). Catalysed by 4-galactosyl-N-acetylglucosaminide 3-alpha-L-fucosyltransferase: fut9a (132993311).
* (Gal)3 (Glc)1 (GlcNAc)2 (LFuc)2 (Cer)1 => Trifucosyl Lewis y. GDP-L-fucose + G00081 <=> GDP + Trifucosyl Lewis y (R06227, EC 2.4.1.152). Catalysed by 4-galactosyl-N-acetylglucosaminide 3-alpha-L-fucosyltransferase: fut9a.
* nLc6Cer => V3Fuc-nLc6Cer. GDP-L-fucose + nLc6Cer <=> GDP + V3Fuc-nLc6Cer (R06038, EC 2.4.1.152). Catalysed by 4-galactosyl-N-acetylglucosaminide 3-alpha-L-fucosyltransferase: fut9a.
* V3Fuc-nLc6Cer => V3Fuc,III3Fuc-nLc6Cer. GDP-L-fucose + V3Fuc-nLc6Cer <=> GDP + V3Fuc,III3Fuc-nLc6Cer (R06221, EC 2.4.1.152). Catalysed by 4-galactosyl-N-acetylglucosaminide 3-alpha-L-fucosyltransferase: fut9a.
* nLc6Cer => III3Fuc-nLc6Cer. GDP-L-fucose + nLc6Cer <=> GDP + III3Fuc-nLc6Cer (R06230, EC 2.4.1.152). Catalysed by 4-galactosyl-N-acetylglucosaminide 3-alpha-L-fucosyltransferase: fut9a.
* IV2Fuc-nLc4Cer => III3,IV2Fuc-nLc4Cer. GDP-L-fucose + IV2Fuc-nLc4Cer <=> GDP + III3,IV2Fuc-nLc4Cer (R06095, EC 2.4.1.152). Catalysed by 4-galactosyl-N-acetylglucosaminide 3-alpha-L-fucosyltransferase: fut9a.
* Paragloboside => III3Fuc-nLc4Cer. GDP-L-fucose + Paragloboside <=> GDP + III3Fuc-nLc4Cer (R06025, EC 2.4.1.152). Catalysed by 4-galactosyl-N-acetylglucosaminide 3-alpha-L-fucosyltransferase: fut9a.
* Sialyl-3-paragloboside => 3',8'-LD1. CMP-N-acetylneuraminate + Sialyl-3-paragloboside <=> CMP + 3',8'-LD1 (R06032, EC 2.4.3.8). Catalysed by alpha-N-acetylneuraminate alpha-2,8-sialyltransferase (sialyltransferase 8A): st8sia1 (132956740).
* nLc8Cer => (Gal)4 (Glc)1 (GlcNAc)3 (LFuc)1 (Cer)1. GDP-L-fucose + nLc8Cer <=> GDP + G00084 (R06039, EC 2.4.1.152). Catalysed by 4-galactosyl-N-acetylglucosaminide 3-alpha-L-fucosyltransferase: fut9a.
* (Gal)4 (Glc)1 (GlcNAc)3 (LFuc)1 (Cer)1 => (Gal)4 (Glc)1 (GlcNAc)3 (LFuc)2 (Cer)1. GDP-L-fucose + G00084 <=> GDP + G00085 (R06222, EC 2.4.1.152). Catalysed by 4-galactosyl-N-acetylglucosaminide 3-alpha-L-fucosyltransferase: fut9a.
* (Gal)4 (Glc)1 (GlcNAc)3 (LFuc)2 (Cer)1 => (Gal)4 (Glc)1 (GlcNAc)3 (LFuc)3 (Cer)1. GDP-L-fucose + G00085 <=> GDP + G00086 (R06224, EC 2.4.1.152). Catalysed by 4-galactosyl-N-acetylglucosaminide 3-alpha-L-fucosyltransferase: fut9a.

## Modules complete in this genome
* Glycosphingolipid biosynthesis, lacto-series, LacCer => Lc4Cer (M00070)
* Glycosphingolipid biosynthesis, neolacto-series, LacCer => nLc4Cer (M00071)
